Glycolysis in Rhodamnia argentea

Class: Carbohydrate degradation. Proteins placed by automatic annotation (unreviewed entries).

Sub-pathway: D-glyceraldehyde 3-phosphate and glycerone phosphate from D-glucose
Step 1 of 4: hexokinase (EC 2.7.1.1). Genes: LOC115740589 (A0A8B8P5C6), LOC115749111 (A0A8B8Q3I9)
  a D-hexose + ATP = a D-hexose 6-phosphate + ADP + H(+) [RHEA:22740]
  D-fructose + ATP = D-fructose 6-phosphate + ADP + H(+) [RHEA:16125]
Step 2 of 4: glucose-6-phosphate isomerase (EC 5.3.1.9). Genes: LOC115739497 (A0A8B8P3N5), LOC115751624 (A0A8B8QE80)
  alpha-D-glucose 6-phosphate = beta-D-fructose 6-phosphate [RHEA:11816]
Step 3 of 4: diphosphate--fructose-6-phosphate 1-phosphotransferase (EC 2.7.1.90). Genes: LOC115738594 (A0A8B8NZH7), LOC115740098 (A0A8B8P3B6), LOC115750936 (A0A8B8QBF1), LOC115757044 (A0A8B8R0U4)
  beta-D-fructose 6-phosphate + diphosphate = beta-D-fructose 1,6-bisphosphate + phosphate + H(+) [RHEA:13613]
Step 3 of 4: 6-phosphofructokinase (EC 2.7.1.11). Genes: LOC115726992 (A0A8B8MS99), LOC115739369 (A0A8B8P0B8), LOC115740727 (A0A8B8P895), LOC115742695 (A0A8B8PDX8), LOC115749217 (A0A8B8Q3Y6), LOC115755435 (A0A8B8QUH8)
  beta-D-fructose 6-phosphate + ATP = beta-D-fructose 1,6-bisphosphate + ADP + H(+) [RHEA:16109]
Step 4 of 4: fructose-bisphosphate aldolase (EC 4.1.2.13). Genes: LOC115725878 (A0A8B8MN48), LOC115729526 (A0A8B8N1M3), LOC115734547 (A0A8B8NFL5), LOC115735665 (A0A8B8NK81), LOC115741980 (A0A8B8PD00), LOC115743566 (A0A8B8PIK7), LOC115754142 (A0A8B8QR86)
  beta-D-fructose 1,6-bisphosphate = D-glyceraldehyde 3-phosphate + dihydroxyacetone phosphate [RHEA:14729]

Sub-pathway: pyruvate from D-glyceraldehyde 3-phosphate
Step 3 of 5: phosphoglycerate mutase (2,3-diphosphoglycerate-dependent) (EC 5.4.2.11); phosphoglycerate mutase (2,3-diphosphoglycerate-independent) (EC 5.4.2.12). Genes: LOC115750559 (A0A8B8QBG2), LOC115752513 (A0A8B8QJ86)
  (2R)-2-phosphoglycerate = (2R)-3-phosphoglycerate [RHEA:15901]
Step 5 of 5: pyruvate kinase (EC 2.7.1.40). Genes: LOC115735914 (A0A8B8NMK3), LOC115736965 (A0A8B8NQF1), LOC115736658 (A0A8B8NQU7), LOC115737653 (A0A8B8NT80), LOC115743564 (A0A8B8PHT9), LOC115748779 (A0A8B8Q4F5), LOC115751417 (A0A8B8QDJ7), LOC115753252 (A0A8B8QKC9), LOC115753873 (A0A8B8QQ35), LOC115755688 (A0A8B8QVE9)
  pyruvate + ATP = phosphoenolpyruvate + ADP + H(+) [RHEA:18157]

Not placed at a step:
Other members. Genes: LOC115734177 (A0A8B8NDW9), LOC115735016 (A0A8B8NIH8), LOC115735017 (A0A8B8NIM5), LOC115735377 (A0A8B8NJ07), LOC115736613 (A0A8B8NP10), LOC115738780 (A0A8B8P0D3), LOC115745049 (A0A8B8PNF7)
